Wybutosine-tRNA(Phe) biosynthesis in Donacobius atricapilla

Class: tRNA modification. Proteins placed by automatic annotation (unreviewed entries).

Member: tRNA 4-demethylwyosine synthase (AdoMet-dependent) (EC 4.1.3.44). Genes: Tyw1 (DONATR_R03632, A0A851JD91)
  N(1)-methylguanosine(37) in tRNA(Phe) + pyruvate + S-adenosyl-L-methionine = 4-demethylwyosine(37) in tRNA(Phe) + 5'-deoxyadenosine + L-methionine + CO2 + H2O [RHEA:36347]
Member: tRNA(Phe) 7-[(3-amino-3-carboxypropyl)-4-demethylwyosine(37)-N(4)]-methyltransferase (EC 2.1.1.282). Genes: Tyw3 (DONATR_R11309, A0A851JDL6)
  4-demethyl-7-[(3S)-3-amino-3-carboxypropyl]wyosine(37) in tRNA(Phe) + S-adenosyl-L-methionine = 7-[(3S)-3-amino-3-carboxypropyl]wyosine(37) in tRNA(Phe) + S-adenosyl-L-homocysteine + H(+) [RHEA:36635]
Member: tRNA(Phe) {7-[3-amino-3-(methoxycarbonyl)propyl]wyosine(37)-N}-methoxycarbonyltransferase (EC 2.3.1.231); tRNA(Phe) [7-(3-amino-3-carboxypropyl)wyosine(37)-O]-methyltransferase (EC 2.1.1.290). Genes: Lcmt2 (DONATR_R01350, A0A851IT13)
  7-[(3S)-(3-amino-3-methoxycarbonyl)propyl]wyosine(37) in tRNA(Phe) + S-adenosyl-L-methionine + CO2 = wybutosine(37) in tRNA(Phe) + S-adenosyl-L-homocysteine + 2 H(+) [RHEA:37119]
  7-[(3S)-3-amino-3-carboxypropyl]wyosine(37) in tRNA(Phe) + S-adenosyl-L-methionine = 7-[(3S)-(3-amino-3-methoxycarbonyl)propyl]wyosine(37) in tRNA(Phe) + S-adenosyl-L-homocysteine [RHEA:36903]
